Regulon: Bostr.12659s0060 targets
Species: Boechera stricta
Database: PlantRegMap
Method: promoter motif matches that lie in conserved elements or pass the FunTFBS conservation filter

Targets with a functional binding site (FunTFBS) (32):
Bostr.0556s0718, Bostr.0568s0097, Bostr.0568s0494, Bostr.0697s0059, Bostr.11793s0056, Bostr.11793s0081, Bostr.12587s0004, Bostr.12659s0399, Bostr.13129s0414, Bostr.13158s0087, Bostr.19424s0105, Bostr.19424s0897, Bostr.19424s0998, Bostr.19424s1046, Bostr.20055s0033, Bostr.20129s0227, Bostr.20505s0112, Bostr.23794s0641, Bostr.2618s0039, Bostr.26527s0033, Bostr.26675s0182, Bostr.26959s0022, Bostr.27991s0202, Bostr.28625s0062, Bostr.30275s0207,
Bostr.6864s0276, Bostr.7128s0019, Bostr.7128s0220, Bostr.7128s0221, Bostr.7305s0046, Bostr.7365s0064, Bostr.7867s1379

Targets with a motif in a conserved element (133):
Bostr.0124s0103, Bostr.0124s0138, Bostr.0556s0123, Bostr.0556s0404, Bostr.0568s0173, Bostr.0568s0314, Bostr.0568s0332, Bostr.0568s0376, Bostr.0697s0019, Bostr.0697s0131, Bostr.10064s0033, Bostr.10273s0033, Bostr.10273s0295, Bostr.10273s0417, Bostr.11793s0055, Bostr.11793s0084, Bostr.12659s0190, Bostr.12659s0194, Bostr.12659s0306, Bostr.12659s0307, Bostr.12659s0321, Bostr.13129s0488, Bostr.13158s0258, Bostr.13158s0279, Bostr.13175s0041,
Bostr.13208s0001, Bostr.13208s0002, Bostr.14419s0051, Bostr.1460s0165, Bostr.15654s0016, Bostr.15697s0076, Bostr.15697s0170, Bostr.15697s0257, Bostr.15697s0305, Bostr.15697s0363, Bostr.15697s0364, Bostr.15774s0041, Bostr.15774s0137, Bostr.15774s0223, Bostr.18351s0019, Bostr.18351s0339, Bostr.18473s0006, Bostr.18473s0125, Bostr.19424s0382, Bostr.19424s0874, Bostr.19424s0875, Bostr.19424s0945, Bostr.19424s1099, Bostr.20055s0042, Bostr.20129s0352,
Bostr.20129s0417, Bostr.20505s0080, Bostr.21554s0009, Bostr.22252s0130, Bostr.22252s0193, Bostr.22252s0194, Bostr.23794s0135, Bostr.23997s0009, Bostr.25219s0275, Bostr.25219s0416, Bostr.25375s0011, Bostr.25463s0233, Bostr.25542s0220, Bostr.2570s0028, Bostr.2570s0077, Bostr.2570s0225, Bostr.25993s0329, Bostr.25993s0375, Bostr.25993s0404, Bostr.25993s0583, Bostr.25993s0584, Bostr.2618s0038, Bostr.2618s0065, Bostr.26527s0389, Bostr.26675s0169,
Bostr.26675s0435, Bostr.26959s0030, Bostr.26959s0104, Bostr.26959s0282, Bostr.26959s0283, Bostr.27895s0163, Bostr.27991s0019, Bostr.27991s0180, Bostr.27991s0213, Bostr.28625s0034, Bostr.28625s0098, Bostr.28625s0208, Bostr.28625s0217, Bostr.2902s0144, Bostr.2902s0195, Bostr.29044s0045, Bostr.29223s0194, Bostr.29827s0073, Bostr.29827s0202, Bostr.2983s0126, Bostr.30275s0377, Bostr.3148s0199, Bostr.3288s0023, Bostr.3288s0133, Bostr.3359s0059,
Bostr.3359s0127, Bostr.4824s0024, Bostr.5022s0010, Bostr.5022s0095, Bostr.5325s0136, Bostr.5325s0137, Bostr.5763s0013, Bostr.5763s0014, Bostr.6251s0072, Bostr.6570s0002, Bostr.6758s0011, Bostr.6758s0012, Bostr.6864s0041, Bostr.7128s0257, Bostr.7365s0054, Bostr.7867s0190, Bostr.7867s0269, Bostr.7867s0428, Bostr.7867s0444, Bostr.7867s0720, Bostr.7867s0942, Bostr.7867s1037, Bostr.7867s1055, Bostr.7867s1101, Bostr.7867s1382,
Bostr.7867s1496, Bostr.7867s1624, Bostr.7903s0004, Bostr.7903s0136, Bostr.7903s0143, Bostr.7903s0144, Bostr.8819s0059, Bostr.9600s0041
